D-mannose degradation

Organism: Synechococcus elongatus PCC 7942
Source: SynelCyc 26.5
This pathway was predicted computationally in this organism.

Reactions in order:
1. D-mannopyranose 6-phosphate <=> β-D-fructofuranose 6-phosphate (EC 5.3.1.8; MANNPISOM-RXN)
   enzyme: mannose-6-phosphate isomerase, encoded by manC (SYNPCC7942_1608); evidence: computational

Genes (1): manC

Identifier: MANNCAT-PWY
Synonyms: mannose degradation
Pathway class: Sugar Degradation
Linked pathways: β-D-fructofuranose 6-phosphate -> glycolysis I (from glucose 6-phosphate)
Evidence: computational
